Cellular respiration > oxidative phosphorylation > NADH dehydrogenase complex > non-core modules > beta subcomplex > component NDUFB10
Tarenaya hassleriana, MapMan bin assignment (PLAZA 5.0)

Identifier: 2.4.1.4.2.8
Parent bin: Cellular respiration > oxidative phosphorylation > NADH dehydrogenase complex > non-core modules > beta subcomplex

Genes assigned to this bin (2):
- THA.LOC104820396
- THA.LOC104821841
